Aromatic Compounds Degradation, B Ketoadipate pathway in Stappia stellulata DSM 5886
Subsystem of EMBL GEMs Stappia stellulata DSM 5886, a genome-scale metabolic model of Stappia stellulata DSM 5886. It holds 7 reactions and 6 genes.
The model file names no subsystems; reactions are grouped by the subsystem or pathway that their identifiers have in BiGG, VMH, KEGG or MetaCyc, so a group may be only a fragment of its pathway.

1. 4 hydroxybenzoate NADPHoxygen oxidoreductase  3 hydroxylating (4HBHYOX), EC 1.14.13.33
   4-Hydroxybenzoate + H+ + NADPH + O2 => H2O + NADP+ + 3,4-Dihydroxybenzoate  (cytosol)
   Genes: WP_029058220.1

2. Protocatechuate 3 4 dioxygenase (PCADYOX), EC 1.13.11.3
   O2 + 3,4-Dihydroxybenzoate => 2 H+ + Cis,cis-Butadiene-1,2,4-tricarboxylate  (cytosol)
   Genes: WP_029058187.1 and WP_029058188.1

3. MUCCY kt (MUCCY_kt), EC 5.5.1.2
   H+ + Cis,cis-Butadiene-1,2,4-tricarboxylate => 4-Carboxymuconolactone  (cytosol)
   Genes: WP_029058186.1

4. 4CMLCL kt (4CMLCL_kt), EC 4.1.1.44
   H+ + 4-Carboxymuconolactone => CO2 + 5-Oxo-4,5-dihydrofuran-2-acetate  (cytosol)
   Genes: WP_029058189.1

5. 3-oxoadipate enol-lactone hydrolase (OXOAEL), EC 3.1.1.24
   H2O + 5-Oxo-4,5-dihydrofuran-2-acetate => H+ + 3-Oxoadipate  (cytosol)
   Genes: WP_051242118.1

6. Benzoate 1,2-dioxygenase (BZ12DOX), EC 1.14.12.10
   H+ + NADH + O2 + Benzoate => NAD+ + Cis-1,2-Dihydroxycyclohexa-3,5-diene-1-carboxylate  (cytosol)

7. 1,2-dihydrodihydroxybenzoate dehydrogenase (BZDIOLDH), EC 1.3.1.25
   NAD+ + Cis-1,2-Dihydroxycyclohexa-3,5-diene-1-carboxylate => CO2 + NADH + Catechol  (cytosol)